Glycerol degradation via glycerol kinase pathway in Ifrita kowaldi

Class: Polyol metabolism. Proteins placed by automatic annotation (unreviewed entries).

Other members. Genes: Gk_0 (IFRKOW_R00127, A0A7K6PAL4), Gk_1 (IFRKOW_R08629, A0A7K6PUQ1)
